A KEGG organism pathway
Organism: Anaerobutyricum hallii (Prokaryotes > Bacteria > Clostridia > Anaerobutyricum)
Projected from a reference pathway through KEGG orthologs, so not all of it need apply to this organism.

Reactions:
* Ubiquinone + NADH + H+ => Ubiquinol + NAD+. Ubiquinone + NADH + H+ + 4 H+ <=> Ubiquinol + NAD+ + 4 H+ (R11945, EC 7.1.1.2). Catalysed by NADH-quinone oxidoreductase subunit E: EHLA_0880; NADH-quinone oxidoreductase subunit F: EHLA_0881; NADH-quinone oxidoreductase subunit G: EHLA_0882.

Other genes on the map:
* EHLA_2835: H+-transporting two-sector ATPase [K02111; EC 7.1.2.2, 7.2.2.1]
* EHLA_3166: H+-transporting two-sector ATPase [K02111; EC 7.1.2.2, 7.2.2.1]
* EHLA_2833: H+-transporting two-sector ATPase [K02112; EC 7.1.2.2, 7.2.2.1]
* EHLA_3164: H+-transporting two-sector ATPase [K02112; EC 7.1.2.2, 7.2.2.1]
* EHLA_3165: ATPsyn_F1gamma: ATP synthase F1, gamma subunit [K02115]
* EHLA_2834: ATPsyn_F1gamma: ATP synthase F1, gamma subunit [K02115]
* EHLA_2836: ATPase, OSCP/delta subunit [K02113]
* EHLA_3167: ATPase, OSCP/delta subunit [K02113]
* EHLA_2832: ATP synthase, Delta/Epsilon chain, beta-sandwich domain [K02114]
* EHLA_3163: ATP synthase, Delta/Epsilon chain, beta-sandwich domain [K02114]
* EHLA_2839: ATP synthase subunit a [atpB]. [K02108]
* EHLA_3170: ATP synthase, F0 complex, subunit A, active site [K02108]
* EHLA_2837: ATP_synt_b: ATP synthase F0, B subunit [K02109]
* EHLA_3168: ATP synthase, F0 complex, subunit b, bacterial [K02109]
* EHLA_2838: V-ATPase proteolipid subunit C-like domain [K02110]
* EHLA_3169: V-ATPase proteolipid subunit C-like domain [K02110]
* EHLA_1784: inorganic diphosphatase [K15986; EC 3.6.1.1]
* EHLA_0959: polyphosphate kinase [K00937; EC 2.7.4.1]
* EHLA_1308: polyphosphate kinase [K00937; EC 2.7.4.1]

This pathway is Oxidative phosphorylation - Anaerobutyricum hallii.
KEGG pathway ehl00190
Class: Metabolism > Energy metabolism

Modules complete in this genome:
* F-type ATPase, prokaryotes and chloroplasts (M00157)
